# Phosphotransferase system (PTS) - Amycolatopsis bartoniae
KEGG pathway abar02060
Organism: Amycolatopsis bartoniae (Prokaryotes > Bacteria > Actinomycetota > Amycolatopsis)
Genes are placed on KEGG's reference pathway by orthology. The organism may not use every step.
Class: Environmental Information Processing > Membrane transport

The phosphoenolpyruvate (PEP)-dependent phosphotransferase system (PTS) is a major mechanism used by bacteria for uptake of carbohydrates, particularly hexoses, hexitols, and disaccharides, where the source of energy is from PEP. The PTS consists of two general components, enzyme I (EI) and histidine phosphocarrier protein (HPr), and of membrane-bound sugar specific permeases (enzymes II). Each enzyme II (EII) complex consists of one or two hydrophobic integral membrane domains (domains C and D) and two hydrophilic domains (domains A and B). EII complexes may exist as distinct proteins or as a single multidomain protein. The PTS catalyzes the uptake of carbohydrates and their conversion into their respective phosphoesters during transport. There are four successive phosphoryl transfers in the PTS. Initial autophosphorylation of EI, using PEP as a substrate, is followed by transfer of the phosphoryl group from EI to HPr. EIIA catalyzes the self-phosphoryl transfer from HPr after which the phosphoryl group is transferred to histidine or cysteine residues of EIIB. The sugar is transported through the membrane-bound EIIC and is phosphorylated by the appropriate sugar-specific EIIB.

Interactions and regulation (reference wiring, genes placed by orthology)
* Key: -> activation, -| inhibition, => induced expression, =| repressed expression, --- binding, -+- dissociation, ..> indirect effect, -/- lost interaction, ... state change.
* ptsP -> AMYBAR_004340 [ptsH] (phosphorylation)
* AMYBAR_004340 [ptsH] -> AMYBAR_004303 [crr]; AMYBAR_004306 [nagE] (phosphorylation)
* AMYBAR_004303 [crr] is linked to D-Glucose 6-phosphate (relation type not given)
* AMYBAR_004306 [nagE] is linked to N-Acetyl-D-glucosamine 6-phosphate (relation type not given)
* AMYBAR_004303 [crr] is linked to Maltose 6'-phosphate/D-Glucose 6-phosphate (relation type not given)
* AMYBAR_004303 [crr] is linked to Arbutin 6-phosphate/Salicin 6-phosphate/6-Phospho-beta-D-glucosyl-(1,4)-D-glucose (relation type not given)
* AMYBAR_004303 [crr] is linked to N-Acetylmuramic acid 6-phosphate (relation type not given)
* AMYBAR_004303 [crr] is linked to alpha,alpha'-Trehalose 6-phosphate (relation type not given)
* D-Glucose is linked to AMYBAR_004303 [crr] (relation type not given)
* AMYBAR_005027 [fruK] is linked to beta-D-Fructose 1,6-bisphosphate (relation type not given)
* N-Acetyl-D-glucosamine is linked to AMYBAR_004306 [nagE] (relation type not given)
* Maltose/D-Glucose is linked to AMYBAR_004303 [crr] (relation type not given)
* Arbutin/Salicin/Cellobiose is linked to AMYBAR_004303 [crr] (relation type not given)
* alpha,alpha-Trehalose is linked to AMYBAR_004303 [crr] (relation type not given)
* N-Acetylmuramate is linked to AMYBAR_004303 [crr] (relation type not given)

Genes
* ptsP (AMYBAR_007353): (GenBank) phosphoenolpyruvate--protein phosphotransferase [K08483; EC 2.7.3.9]
* AMYBAR_004340: HPr family phosphocarrier protein [K02784]
* AMYBAR_004303: PTS glucose transporter subunit IIA [K02777; EC 2.7.1.-]
* AMYBAR_004306: PTS transporter subunit EIIC [K02804; EC 2.7.1.193]
* AMYBAR_005027: 1-phosphofructokinase family hexose kinase [K00882; EC 2.7.1.56]
